Methanogenesis from CO(2) in candidate division MSBL1 archaeon SCGC-AAA259D18

Class: One-carbon metabolism. Proteins placed by automatic annotation (unreviewed entries).

Sub-pathway: 5,10-methenyl-5,6,7,8-tetrahydromethanopterin from CO(2)
Step 1 of 3: formylmethanofuran dehydrogenase (EC 1.2.7.12). Genes: AKJ63_01040 (A0A133UCA2)
  N-formylmethanofuran + 2 oxidized [2Fe-2S]-[ferredoxin] + H2O = methanofuran + 2 reduced [2Fe-2S]-[ferredoxin] + CO2 + H(+) [RHEA:19841]
